Organism: 'Nostoc azollae' 0708. Proteins placed by automatic annotation (unreviewed entries).

Member: o-succinylbenzoate synthase (EC 4.2.1.113). Genes: menC (Aazo_1393, D7E3X1)
  (1R,6R)-6-hydroxy-2-succinyl-cyclohexa-2,4-diene-1-carboxylate = 2-succinylbenzoate + H2O [RHEA:10196]
Member: 2-succinyl-5-enolpyruvyl-6-hydroxy-3-cyclohexene-1-carboxylic-acid synthase (EC 2.2.1.9). Genes: menD (Aazo_0920, D7E244)
  isochorismate + 2-oxoglutarate + H(+) = 5-enolpyruvoyl-6-hydroxy-2-succinyl-cyclohex-3-ene-1-carboxylate + CO2 [RHEA:25593]
Member: 2-succinyl-6-hydroxy-2,4-cyclohexadiene-1-carboxylate synthase (EC 4.2.99.20). Genes: menH (Aazo_3702, D7E437)
  5-enolpyruvoyl-6-hydroxy-2-succinyl-cyclohex-3-ene-1-carboxylate = (1R,6R)-6-hydroxy-2-succinyl-cyclohexa-2,4-diene-1-carboxylate + pyruvate [RHEA:25597]
Member: 1,4-dihydroxy-2-naphthoyl-CoA hydrolase (EC 3.1.2.28). Genes: Aazo_1390 (D7E3W8)
  1,4-dihydroxy-2-naphthoyl-CoA + H2O = 1,4-dihydroxy-2-naphthoate + CoA + H(+) [RHEA:26309]
Member: 1,4-dihydroxy-2-naphthoyl-CoA synthase (EC 4.1.3.36). Genes: menB (Aazo_0919, D7E243)
  2-succinylbenzoyl-CoA + H(+) = 1,4-dihydroxy-2-naphthoyl-CoA + H2O [RHEA:26562]
Member: demethylphylloquinol methyltransferase (EC 2.1.1.329). Genes: menG (Aazo_4318, D7DWK9)
  demethylphylloquinol + S-adenosyl-L-methionine = phylloquinol + S-adenosyl-L-homocysteine + H(+) [RHEA:40551]
Member: 2-carboxy-1,4-naphthoquinone phytyltransferase (EC 2.5.1.130). Genes: menA (Aazo_1394, D7E3X2)
  2-carboxy-1,4-naphthoquinone + phytyl diphosphate + H(+) = demethylphylloquinone + CO2 + diphosphate [RHEA:47740]

Pathway: phylloquinone biosynthesis (cofactor biosynthesis) in 'Nostoc azollae' 0708.
